Lipid metabolism > phytosterol biosynthesis > phytosterol glycosylation
Pisum sativum, MapMan bin assignment (PLAZA 5.0)

Identifier: 5.5.3
Parent bin: Lipid metabolism > phytosterol biosynthesis
Child terms with annotated genes: Lipid metabolism > phytosterol biosynthesis > phytosterol glycosylation > UDP-glucose:sterol glucosyltransferase (3)

Lipid metabolism > phytosterol biosynthesis > phytosterol glycosylation > UDP-glucose:sterol glucosyltransferase (3):
- Psat3g105000
- Psat6g200840
- Psat7g232480
